Oxidative phosphorylation in Trypanosoma equiperdum

Class: Energy metabolism. Proteins placed by automatic annotation (unreviewed entries).

Member: cytochrome-c oxidase (EC 7.1.1.9). Genes: COX1 (A0A0P0G2Y8)
  4 Fe(II)-[cytochrome c] + O2 + 8 H(+)(in) = 4 Fe(III)-[cytochrome c] + 2 H2O + 4 H(+)(out) [RHEA:11436]
